FMN biosynthesis in Turneriella parva DSM 21527

Class: Cofactor biosynthesis. Proteins placed by automatic annotation (unreviewed entries).

Sub-pathway: FMN from riboflavin (ATP route)
Step 1 of 1: riboflavin kinase (EC 2.7.1.26); FAD synthase (EC 2.7.7.2). Genes: Turpa_3906 (I4BB83)
  riboflavin + ATP = FMN + ADP + H(+) [RHEA:14357]
  FMN + ATP + H(+) = FAD + diphosphate [RHEA:17237]
